Organism: Geotrichum candidum. Proteins placed by automatic annotation (unreviewed entries).

Member: enoyl-CoA hydratase 2 (EC 4.2.1.119); (3R)-hydroxyacyl-CoA dehydrogenase (EC 1.1.1.n12). Genes: BN980_GECA07s05048g (A0A0J9XAZ7), BN980_GECA16s01759g (A0A0J9XH79)
  a (3R)-3-hydroxyacyl-CoA = a (2E)-enoyl-CoA + H2O [RHEA:26526]
  a (3R)-3-hydroxyacyl-CoA + NAD(+) = a 3-oxoacyl-CoA + NADH + H(+) [RHEA:32711]
Other members. Genes: BN980_GECA19s00769g (A0A0J9XIH3)

Pathway: fatty acid beta-oxidation (lipid metabolism) in Geotrichum candidum.
